Fatty acid biosynthesis in Burkholderia latens

Class: Lipid metabolism. Proteins placed by automatic annotation (unreviewed entries).

Member: enoyl-[acyl-carrier-protein] reductase (NADH) (EC 1.3.1.9); trans-2-enoyl-CoA reductase (NAD(+)) (EC 1.3.1.44). Genes: fabV (F7R21_16040, A0A6H9SZ40)
  a 2,3-saturated acyl-[ACP] + NAD(+) = a (2E)-enoyl-[ACP] + NADH + H(+) [RHEA:10240]
  a 2,3-saturated acyl-CoA + NAD(+) = a (2E)-enoyl-CoA + NADH + H(+) [RHEA:18177]
Member: beta-ketoacyl-[acyl-carrier-protein] synthase III (EC 2.3.1.180). Genes: fabH (F7R21_18415, A0A6H9SMW0)
  malonyl-[ACP] + acetyl-CoA + H(+) = 3-oxobutanoyl-[ACP] + CO2 + CoA [RHEA:12080]
Member: 3-oxoacyl-[acyl-carrier-protein] reductase (EC 1.1.1.100). Genes: fabG (F7R21_18425, A0A6H9TKM9)
  a (3R)-hydroxyacyl-[ACP] + NADP(+) = a 3-oxoacyl-[ACP] + NADPH + H(+) [RHEA:17397]
Member: beta-ketoacyl-[acyl-carrier-protein] synthase I (EC 2.3.1.41); beta-ketoacyl-[acyl-carrier-protein] synthase II (EC 2.3.1.179). Genes: fabF (F7R21_18435, A0A6H9SRV5), fabF (F7R21_08505, A0A6H9T2G2)
  a fatty acyl-[ACP] + malonyl-[ACP] + H(+) = a 3-oxoacyl-[ACP] + holo-[ACP] + CO2 [RHEA:22836]
  (9Z)-hexadecenoyl-[ACP] + malonyl-[ACP] + H(+) = 3-oxo-(11Z)-octadecenoyl-[ACP] + holo-[ACP] + CO2 [RHEA:55040]
Other members. Genes: acpP (F7R21_18430, A0A1B4NQF9), F7R21_29925 (A0A6H9SS43), acpP (F7R21_05900, A0A6H9SVL4), F7R21_01435 (A0A6H9TW64)
